TCA cycle, glyoxylate bypass in Psychroflexus torquis ATCC 700755

Genome GCF_000153485.2 (Bacteroidota); 2 of 2 orthologous groups present.

- AceA, Isocitrate lyase (COG2224; EC 4.1.3.1): P700755_RS00940 (WP_015022877.1, 541 aa)
  D-threo-isocitrate = glyoxylate + succinate
- AceB, Malate synthase (COG2225; EC 2.3.3.9): P700755_RS00945 (WP_015022878.1, 532 aa)
  glyoxylate + acetyl-CoA + H2O = (S)-malate + CoA + H(+)
